MapMan bin: Solute transport > primary active transport > ABC superfamily
Species: Tripterygium wilfordii
Database: MapMan bin assignment (PLAZA 5.0)
Identifier: 24.1.3
Parent bin: Solute transport > primary active transport
Child terms with annotated genes: Solute transport > primary active transport > ABC superfamily > ABC1 family (38); Solute transport > primary active transport > ABC superfamily > ABC2 family (67)

Solute transport > primary active transport > ABC superfamily > ABC1 family (38):
- TWI09G0738
- TWI09G1328
- TWI12G1290
- TWI14G0071
- TWI14G0569
- TWI15G0634
- TWI18G1091
- TWI18G1162
- TWI23G0292
- TWI23G1186
- TWI23G1274
- TWI31G0374
- TWI32G1037
- TWI34G0290
- TWI34G1398
- TWI36G0338
- TWI38G0862
- TWI38G1718
- TWI39G0149
- TWI39G0296
- TWI53G1963
- TWI56G0103
- TWI56G0708
- TWI59G0187
- TWI59G0195
- TWI59G1116
- TWI59G1467
- TWI59G1483
- TWI60G1110
- TWI63G0814
- TWI63G1794
- TWI73G0421
- TWI73G0708
- TWI74G0168
- TWI74G1477
- TWI75G1075
- TWI77G0227
- TWI81G0423

Solute transport > primary active transport > ABC superfamily > ABC2 family (67):
- TWI09G0302
- TWI12G0082
- TWI12G0581
- TWI15G0425
- TWI15G0451
- TWI18G0055
- TWI18G0940
- TWI18G1164
- TWI23G0277
- TWI23G1016
- TWI31G0120
- TWI31G0662
- TWI31G1034
- TWI32G0398
- TWI32G0487
- TWI32G0747
- TWI32G0848
- TWI34G0387
- TWI34G0960
- TWI34G1070
- TWI36G1376
- TWI36G1641
- TWI38G0008
- TWI38G0051
- TWI38G0443
- TWI38G0686
- TWI39G0143
- TWI39G0670
- TWI39G0676
- TWI39G0765
- TWI53G0591
- TWI53G1231
- TWI53G1574
- TWI53G1730
- TWI53G1819
- TWI53G1860
- TWI53G2018
- TWI56G1186
- TWI59G0048
- TWI59G0222
- TWI59G0731
- TWI60G0352
- TWI60G1099
- TWI60G1613
- TWI63G0475
- TWI63G0920
- TWI74G0065
- TWI74G0089
- TWI74G1369
- TWI74G1483
- TWI74G1575
- TWI74G1635
- TWI75G1019
- TWI75G1638
- TWI75G1751
- TWI77G0901
- TWI79G0543
- TWI79G0564
- TWI79G1012
- TWI79G1071
- TWI79G1487
- TWI79G1656
- TWI79G1678
- TWI79G1754
- TWI81G0286
- TWI81G0417
- TWI81G0730
